Organism: Tannockella kyphosi BP52G, genome GCF_021054785.1 (Erysipelotrichia); 10 of 18 orthologous groups of one pathway present.

- Pgi, Glucose-6-phosphate isomerase (COG0166; EC 5.3.1.9): LRR82_RS01815 (WP_249029810.1, 427 aa)
  alpha-D-glucose 6-phosphate = beta-D-fructose 6-phosphate
- PfkA, 6-phosphofructokinase, ATP- or PPi-dependent (COG0205; EC 2.7.1.11;EC 2.7.1.90): LRR82_RS03075 (WP_249030034.1, 319 aa), LRR82_RS04380 (WP_249030311.1, 399 aa), LRR82_RS05700 (WP_249030567.1, 373 aa), LRR82_RS06815 (WP_249028686.1, 412 aa)
  beta-D-fructose 6-phosphate + ATP = beta-D-fructose 1,6-bisphosphate + ADP + H(+); beta-D-fructose 6-phosphate + diphosphate = beta-D-fructose 1,6-bisphosphate + phosphate + H(+)
- RbsK, 6-phosphofructokinase, ribokinase family (COG0524; EC 2.7.1.11): LRR82_RS08755 (WP_249029047.1, 333 aa), LRR82_RS09705 (WP_249029233.1, 340 aa)
  beta-D-fructose 6-phosphate + ATP = beta-D-fructose 1,6-bisphosphate + ADP + H(+)
- Fba, Fructose bisphosphate aldolase, class II (COG0191; EC 4.1.2.13): LRR82_RS09160 (WP_249029125.1, 288 aa)
  beta-D-fructose 1,6-bisphosphate = D-glyceraldehyde 3-phosphate + dihydroxyacetone phosphate
- TpiA, Triosephosphate isomerase (COG0149; EC 5.3.1.1): LRR82_RS10790 (WP_249029456.1, 247 aa)
  D-glyceraldehyde 3-phosphate = dihydroxyacetone phosphate
- GapA, Glyceraldehyde-3-phosphate dehydrogenase (COG0057; EC 1.2.1.12): LRR82_RS09280 (WP_249029148.1, 338 aa)
  D-glyceraldehyde 3-phosphate + phosphate + NAD(+) = (2R)-3-phospho-glyceroyl phosphate + NADH + H(+)
- Pgk, 3-phosphoglycerate kinase (COG0126; EC 2.7.2.3): LRR82_RS10785 (WP_249029455.1, 394 aa)
  (2R)-3-phosphoglycerate + ATP = (2R)-3-phospho-glyceroyl phosphate + ADP
- GpmI, Phosphoglycerate mutase, BPG-independent (COG0696; EC 5.4.2.12): LRR82_RS01385 (WP_249029733.1, 505 aa)
  (2R)-2-phosphoglycerate = (2R)-3-phosphoglycerate
- Eno, Enolase (COG0148; EC 4.2.1.11): LRR82_RS05880 (WP_249028506.1, 437 aa)
  (2R)-2-phosphoglycerate = phosphoenolpyruvate + H2O
- PykF, Pyruvate kinase (COG0469; EC 2.7.1.40): LRR82_RS03080 (WP_249030035.1, 474 aa), LRR82_RS03170 (WP_249030051.1, 476 aa)
  pyruvate + ATP = phosphoenolpyruvate + ADP + H(+)
Not found in this genome: Glk (COG0837), Hxk (COG5026), OxdD (COG2140), Pfk2 (COG4809), Fba1 (COG3588), FbaB (COG1830), GpmA (COG0588), ApgM (COG3635)

Pathway or system: Glycolysis.
